UDP-alpha-D-xylose biosynthesis in Hymenobacter jejuensis

Class: Nucleotide-sugar biosynthesis. Proteins placed by automatic annotation (unreviewed entries).

Other members. Genes: FHG12_04230 (A0A5B7ZWP5)
